One subsystem of EMBL GEMs Pseudonocardia autotrophica NRRL B 16064, a genome-scale metabolic model of Pseudonocardia autotrophica NRRL B 16064: 4 reactions and 2 genes.
The model file names no subsystems; reactions are grouped by the subsystem or pathway that their identifiers have in BiGG, VMH, KEGG or MetaCyc, so a group may be only a fragment of its pathway.

1. GGLUCT2
   5 L Glutamyl L alanine -> L-Alanine + 5-Oxoproline  (cytosol)

2. FACOALPREPH
   ATP + Coenzyme A + Phthiocerol precursor -> AMP + Diphosphate + Phthiocerol precursor bound coenzyme A  (cytosol)
   Genes: WP_037047577.1

3. PREPTTA
   Acyl carrier protein + Phthiocerol precursor bound coenzyme A <-> Coenzyme A + Phthiocerol precursor bound ACP  (cytosol)

4. PREPHACPH
   H2O + Phthiocerol precursor bound ACP -> Acyl carrier protein + H+ + Phthiocerol precursor  (cytosol)
   Genes: WP_037038521.1

Subsystem: Membrane Metabolism